1,6-anhydro-N-acetylmuramate degradation in Martelella endophytica

Class: Amino-sugar metabolism. Proteins placed by automatic annotation (unreviewed entries).

Member: anhydro-N-acetylmuramic acid kinase (EC 2.7.1.170). Genes: anmK (TM49_17020, A0A0D5LVG7)
  1,6-anhydro-N-acetyl-beta-muramate + ATP + H2O = N-acetyl-D-muramate 6-phosphate + ADP + H(+) [RHEA:24952]
Member: N-acetylmuramic acid 6-phosphate etherase (EC 4.2.1.126). Genes: murQ (TM49_06890, A0A0D5LQ77)
  N-acetyl-D-muramate 6-phosphate + H2O = N-acetyl-D-glucosamine 6-phosphate + (R)-lactate [RHEA:26410]
